Glycolysis / Gluconeogenesis - Megalodesulfovibrio gigas
KEGG pathway dgg00010
Organism: Megalodesulfovibrio gigas (Prokaryotes > Bacteria > Thermodesulfobacteriota > Megalodesulfovibrio)
The steps and any description are KEGG's general ones. This genome's genes are matched to them by orthology.
Class: Metabolism > Carbohydrate metabolism

[Glycolysis (Embden-Meyerhof pathway), glucose => pyruvate (module M00001, complete in this genome)]
(1) alpha-D-Glucose => alpha-D-Glucose 6-phosphate. ATP + alpha-D-Glucose <=> ADP + alpha-D-Glucose 6-phosphate (R01786, EC 2.7.1.2). Catalysed by glucokinase: gck (DGI_1383).
(2) alpha-D-Glucose 6-phosphate <=> D-Fructose 6-phosphate (R13199, EC 5.3.1.9). Catalysed by glucose-6-phosphate isomerase: gpi (DGI_2341).
(3) D-Fructose 6-phosphate => D-Fructose 1,6-bisphosphate. ATP + D-Fructose 6-phosphate <=> ADP + D-Fructose 1,6-bisphosphate (R00756, EC 2.7.1.11). Catalysed by 6-phosphofructokinase 1: pfkA (DGI_2195).
(4) D-Fructose 1,6-bisphosphate <=> Glycerone phosphate + D-Glyceraldehyde 3-phosphate (R01068, EC 4.1.2.13). Catalysed by fructose-bisphosphate aldolase, class II: DGI_1695; fructose-bisphosphate aldolase, class I: DGI_0714, fbaB1 (DGI_1026); fructose-bisphosphate aldolase / 2-amino-3,7-dideoxy-D-threo-hept-6-ulosonate synthase: fbaB (DGI_0591), fbaB2 (DGI_0592).
(5) Glycerone phosphate <=> D-Glyceraldehyde 3-phosphate. D-Glyceraldehyde 3-phosphate <=> Glycerone phosphate (R01015, EC 5.3.1.1). Catalysed by triosephosphate isomerase (TIM): tpi (DGI_0332).
(6) D-Glyceraldehyde 3-phosphate <=> 3-Phospho-D-glyceroyl phosphate. D-Glyceraldehyde 3-phosphate + Orthophosphate + NAD+ <=> 3-Phospho-D-glyceroyl phosphate + NADH + H+ (R01061, EC 1.2.1.12). Catalysed by glyceraldehyde 3-phosphate dehydrogenase (phosphorylating): gap (DGI_2188), gap1 (DGI_2546).
(7) 3-Phospho-D-glyceroyl phosphate <=> 3-Phospho-D-glycerate. ATP + 3-Phospho-D-glycerate <=> ADP + 3-Phospho-D-glyceroyl phosphate (R01512, EC 2.7.2.3). Catalysed by phosphoglycerate kinase: pgk (DGI_1347).
(8) 3-Phospho-D-glycerate <=> 2-Phospho-D-glycerate. 2-Phospho-D-glycerate <=> 3-Phospho-D-glycerate (R01518, EC 5.4.2.11, 5.4.2.12). Catalysed by 2,3-bisphosphoglycerate-dependent phosphoglycerate mutase: gpmA (DGI_1753); 2,3-bisphosphoglycerate-independent phosphoglycerate mutase: gpmB (DGI_3489); 2,3-bisphosphoglycerate-independent phosphoglycerate mutase: DGI_2697.
(9) 2-Phospho-D-glycerate <=> Phosphoenolpyruvate. 2-Phospho-D-glycerate <=> Phosphoenolpyruvate + H2O (R00658, EC 4.2.1.11). Catalysed by enolase 1/2/3: eno (DGI_0704).
(10) Phosphoenolpyruvate => Pyruvate. ATP + Pyruvate <=> ADP + Phosphoenolpyruvate (R00200, EC 2.7.1.40). Catalysed by pyruvate kinase: pyk (DGI_0179).

[Further reactions]
- D-Fructose 1,6-bisphosphate => D-Fructose 6-phosphate. D-Fructose 1,6-bisphosphate + H2O <=> D-Fructose 6-phosphate + Orthophosphate (R00762, EC 3.1.3.11). Catalysed by fructose-1,6-bisphosphatase II: glpX (DGI_3455); fructose-1,6-bisphosphatase I: fbp (DGI_2524).
- Pyruvate <=> Acetyl-CoA. 2 Reduced ferredoxin + Acetyl-CoA + CO2 + 2 H+ <=> 2 Oxidized ferredoxin + Pyruvate + CoA (R01196, EC 1.2.7.1, 1.2.7.11). Catalysed by 2-oxoglutarate/2-oxoacid ferredoxin oxidoreductase subunit alpha: vorA (DGI_0870), porA (DGI_1713); 2-oxoglutarate/2-oxoacid ferredoxin oxidoreductase subunit beta: vorB (DGI_0871), porB (DGI_1712); pyruvate-ferredoxin/flavodoxin oxidoreductase: poR (DGI_0996).
- Enzyme N6-(dihydrolipoyl)lysine <=> Enzyme N6-(lipoyl)lysine. Enzyme N6-(dihydrolipoyl)lysine + NAD+ <=> Enzyme N6-(lipoyl)lysine + NADH + H+ (R07618, EC 1.8.1.4). Catalysed by dihydrolipoyl dehydrogenase: DGI_1688.
- alpha-D-Glucose <=> beta-D-Glucose (R01602, EC 5.1.3.3). Catalysed by aldose 1-epimerase: DGI_1388.
- beta-D-Glucose => beta-D-Glucose 6-phosphate. ATP + beta-D-Glucose <=> ADP + beta-D-Glucose 6-phosphate (R01600, EC 2.7.1.2). Catalysed by glucokinase: gck.
- alpha-D-Glucose 6-phosphate <=> beta-D-Glucose 6-phosphate (R02739, EC 5.3.1.9). Catalysed by glucose-6-phosphate isomerase: gpi.
- alpha-D-Glucose 6-phosphate <=> beta-D-Fructose 6-phosphate (R02740, EC 5.3.1.9). Catalysed by glucose-6-phosphate isomerase: gpi.
- Pyruvate <=> Phosphoenolpyruvate. ATP + Pyruvate + H2O <=> AMP + Phosphoenolpyruvate + Orthophosphate (R00199, EC 2.7.9.2). Catalysed by pyruvate, water dikinase: ppdK (DGI_2250), DGI_2938, DGI_2942, DGI_3042, DGI_3046.
- Acetate => Acetyl-CoA. ATP + Acetate + CoA <=> AMP + Diphosphate + Acetyl-CoA (R00235, EC 6.2.1.1). Catalysed by acetyl-CoA synthetase: DGI_0581, DGI_1438, DGI_1737.
- Acetaldehyde <=> Acetate. Acetaldehyde + NAD+ + H2O <=> Acetate + NADH + H+ (R00710, EC 1.2.1.3). Catalysed by aldehyde dehydrogenase (NAD+): ald (DGI_0746).
- Ethanol <=> Acetaldehyde. Ethanol + NAD+ <=> Acetaldehyde + NADH + H+ (R00754, EC 1.1.1.1). Catalysed by alcohol dehydrogenase: DGI_1044; alcohol dehydrogenase: DGI_1047.
- D-Glucose 1-phosphate <=> alpha-D-Glucose 6-phosphate (R00959, EC 5.4.2.2). Catalysed by phosphoglucomutase: pgm (DGI_0235); phosphomannomutase / phosphoglucomutase: DGI_3416.

[Modules complete in this genome]
- Glycolysis, core module involving three-carbon compounds (M00002)
- Glycolysis (Embden-Meyerhof pathway), glucose => pyruvate (M00001)
- Pyruvate oxidation, pyruvate => acetyl-CoA (M00307)
